Organism: Daucus carota
Source: MapMan bin assignment (PLAZA 5.0)

Genes assigned to this bin (2):
- DCAR_001257
- DCAR_003734

MapMan bin: Cell wall organisation > pectin > rhamnogalacturonan I > biosynthesis > beta-1,4-galactosyltransferase
Identifier: 21.3.2.1.3
Parent bin: Cell wall organisation > pectin > rhamnogalacturonan I > biosynthesis
